# Sulfur metabolism - Streptomyces finlayi
KEGG pathway sfiy00920
Organism: Streptomyces finlayi (Prokaryotes > Bacteria > Actinomycetota > Streptomyces)
Projected from a reference pathway through KEGG orthologs, so not all of it need apply to this organism.
Class: Metabolism > Energy metabolism

Assimilatory sulfate reduction, sulfate => H2S (module M00176, complete in this genome)
1) Sulfate <=> Adenylyl sulfate. ATP + Sulfate <=> Diphosphate + Adenylyl sulfate (R00529, EC 2.7.7.4). Catalysed by sulfate adenylyltransferase subunit 1: F0344_05050; sulfate adenylyltransferase subunit 2: cysD (F0344_05045).
2) Adenylyl sulfate => 3'-Phosphoadenylyl sulfate. ATP + Adenylyl sulfate <=> ADP + 3'-Phosphoadenylyl sulfate (R00509, EC 2.7.1.25). Catalysed by adenylylsulfate kinase: cysC (F0344_05040).
3) 3'-Phosphoadenylyl sulfate => Sulfite. Thioredoxin + 3'-Phosphoadenylyl sulfate <=> Thioredoxin disulfide + Sulfite + Adenosine 3',5'-bisphosphate (R02021, EC 1.8.4.8). Catalysed by phosphoadenosine phosphosulfate reductase: F0344_05035.
4) Sulfite <=> Hydrogen sulfide. Hydrogen sulfide + 6 Oxidized ferredoxin + 3 H2O <=> Sulfite + 6 Reduced ferredoxin + 6 H+ (R00859, EC 1.8.7.1). Catalysed by sulfite reductase (ferredoxin): F0344_05025.

Further reactions
- O-Succinyl-L-homoserine + Hydrogen sulfide => Succinate + L-Homocysteine. O-Succinyl-L-homoserine + Hydrogen sulfide <=> L-Homocysteine + Succinate (R01288, EC 2.5.1.48). Catalysed by cystathionine gamma-synthase: F0344_12695.
- Thiosulfate => Sulfite. Thiosulfate + Cyanide ion <=> Sulfite + Thiocyanate (R01931, EC 2.8.1.1). Catalysed by thiosulfate/3-mercaptopyruvate sulfurtransferase: F0344_06910, F0344_15875, F0344_20075.
- Alkanesulfonate => Sulfite. Alkanesulfonate + Reduced FMN + Oxygen <=> Aldehyde + FMN + Sulfite + H2O (R07210, EC 1.14.14.5). Catalysed by FMN reductase: F0344_18395.
- Methanesulfonic acid => Sulfite. Methanesulfonic acid + Reduced FMN + Oxygen <=> FMN + Sulfite + H2O + Formaldehyde (R10206, EC 1.14.14.34, 1.14.14.5). Catalysed by FMN reductase: F0344_18395.

Other genes on the map
- F0344_05060: aliphatic sulfonate ABC transporter substrate-binding protein [K15553]
- F0344_05070: ABC transporter permease subunit [K15554]
- F0344_05065: ATP-binding cassette domain-containing protein [K15555; EC 7.6.2.14]

Modules complete in this genome
- Assimilatory sulfate reduction, sulfate => H2S (M00176)
